UMP biosynthesis via salvage pathway in Parazoarcus communis

Class: Pyrimidine metabolism. Proteins placed by automatic annotation (unreviewed entries).

Sub-pathway: UMP from uracil
Step 1 of 1: uracil phosphoribosyltransferase (EC 2.4.2.9). Genes: upp (CEW83_20020, A0A2U8GUY1), upp (CEW83_05595, A0A2U8H8S7)
  UMP + diphosphate = 5-phospho-alpha-D-ribose 1-diphosphate + uracil [RHEA:13017]
